CDP-diacylglycerol biosynthesis in Aspergillus wentii DTO 134E9

Class: Phospholipid metabolism. Proteins placed by automatic annotation (unreviewed entries).

Sub-pathway: CDP-diacylglycerol from sn-glycerol 3-phosphate
Step 3 of 3: phosphatidate cytidylyltransferase (EC 2.7.7.41). Genes: ASPWEDRAFT_519685 (A0A1L9RLE3)
  a 1,2-diacyl-sn-glycero-3-phosphate + CTP + H(+) = a CDP-1,2-diacyl-sn-glycerol + diphosphate [RHEA:16229]

Not placed at a step:
Other members. Genes: ASPWEDRAFT_40215 (A0A1L9RJF4)
